# Viral life cycle - HIV-1 - Polaribacter pectinis
KEGG pathway ppec03250
Organism: Polaribacter pectinis (Prokaryotes > Bacteria > Bacteroidota > Polaribacter)
Projected from a reference pathway through KEGG orthologs, so not all of it need apply to this organism.
Only part of this genome's gene assignments is listed here.
Class: Genetic Information Processing > Information processing in viruses

Genes
- H9W90_06070: peptidylprolyl isomerase [K03767; EC 5.2.1.8]
